FMN biosynthesis in Chloracidobacterium thermophilum B

Class: Cofactor biosynthesis. Proteins placed by automatic annotation (unreviewed entries).

Sub-pathway: FMN from riboflavin (ATP route)
Step 1 of 1: riboflavin kinase (EC 2.7.1.26); FAD synthase (EC 2.7.7.2). Genes: Cabther_A0521 (G2LE59)
  riboflavin + ATP = FMN + ADP + H(+) [RHEA:14357]
  FMN + ATP + H(+) = FAD + diphosphate [RHEA:17237]
